Minicystis-rosea (paromita98/RECONSTRUCTION-OF-GENOME-SCALE-METABOLIC-MODEL): L-histidine degradation VI
Organism: Minicystis rosea
3 reactions and 3 genes.

1. L-histidine ammonia-lyase (urocanate-forming), EC 4.3.1.3
   L-Histidine -> NH3 + Urocanate  (cytosol)
   Genes: NZ_CP016211_1_6618195_6619724

2. 4,5-Dihydro-4-oxo-5-imidazolepropanoate hydro-lyase, EC 4.2.1.49
   H2O + Urocanate -> H+ + 4-Imidazolone-5-propanoate  (cytosol)
   Genes: NZ_CP016211_1_9913608_9911959

3. 4-imidazolone-5-propanoate amidohydrolase, EC 3.5.2.7
   H+ + H2O + 4-Imidazolone-5-propanoate -> N-Formimino-L-glutamate  (cytosol)
   Genes: NZ_CP016211_1_4676024_4674999

Genes: NZ_CP016211_1_6618195_6619724, NZ_CP016211_1_4676024_4674999, NZ_CP016211_1_9913608_9911959